# Oxidative phosphorylation - Abrus precatorius (Indian licorice)
KEGG pathway aprc00190
Organism: Abrus precatorius (Indian licorice) (Eukaryotes > Plants > Eudicots > Pea family)
Genes are placed on KEGG's reference pathway by orthology. The organism may not use every step.
Class: Metabolism > Energy metabolism

[Reactions]
  Succinate + Quinone => Fumarate + Hydroquinone. Quinone + Succinate <=> Hydroquinone + Fumarate (R02164, EC 1.3.5.1). Catalysed by succinate dehydrogenase (ubiquinone) flavoprotein subunit: 113857609, 113868512; succinate dehydrogenase (ubiquinone) iron-sulfur subunit: 113861522; succinate dehydrogenase (ubiquinone) cytochrome b560 subunit: 113858812; succinate dehydrogenase (ubiquinone) subunit 4: 113850420.
  Ubiquinone + NADH + H+ => Ubiquinol + NAD+. Ubiquinone + NADH + H+ + 4 H+ <=> Ubiquinol + NAD+ + 4 H+ (R11945, EC 7.1.1.2). Catalysed by NADH-ubiquinone oxidoreductase chain 1: 113851155; NADH dehydrogenase (ubiquinone) Fe-S protein 1: 113849831; NADH dehydrogenase (ubiquinone) Fe-S protein 7: 113847985, 113865284; NADH dehydrogenase (ubiquinone) Fe-S protein 8: 113847440; NADH dehydrogenase (ubiquinone) flavoprotein 1: 113872396; NADH dehydrogenase (ubiquinone) flavoprotein 2: 113853615; NAD(P)H-quinone oxidoreductase subunit 1: 113873718, ndhA (54634441); NAD(P)H-quinone oxidoreductase subunit 2: ndhB (54634420), ndhB (54634455); NAD(P)H-quinone oxidoreductase subunit 3: ndhC (54634471); NAD(P)H-quinone oxidoreductase subunit 4: 113851888, ndhD (54634436); NAD(P)H-quinone oxidoreductase subunit 4L: ndhE (54634438); NAD(P)H-quinone oxidoreductase subunit 5: ndhF (54634432); NAD(P)H-quinone oxidoreductase subunit 6: 113845863, 113853030, 113853038, 113859934, 113860040, 113860123, 113860200, 113860278, 113860444, 113870336, 113871135, ndhG (54634439); NAD(P)H-quinone oxidoreductase subunit H: ndhH (54634442); NAD(P)H-quinone oxidoreductase subunit I: 113863034, 113863109, ndhI (54634440); NAD(P)H-quinone oxidoreductase subunit J: 113868903, ndhJ (54634473); NAD(P)H-quinone oxidoreductase subunit K: 113852436, 113853514, 113856942, 113860652, 113860720, 113871020, 113872221, 113872351, 113872423, ndhK (54634472).
  Ubiquinone + Succinate <=> Ubiquinol + Fumarate (R13223, EC 1.3.5.1). Catalysed by succinate dehydrogenase (ubiquinone) flavoprotein subunit: 113857609, 113868512; succinate dehydrogenase (ubiquinone) iron-sulfur subunit: 113861522.

[Other genes on the map]
  113858771: NADH dehydrogenase [ubiquinone] iron-sulfur protein 4, mitochondrial [K03937]
  113864750: NADH dehydrogenase [ubiquinone] iron-sulfur protein 6, mitochondrial [K03939]
  113863299: NADH dehydrogenase [ubiquinone] 1 alpha subcomplex subunit 1 [K03945]
  113874158: NADH dehydrogenase [ubiquinone] 1 alpha subcomplex subunit 2 [K03946]
  113867528: probable NADH dehydrogenase [ubiquinone] 1 alpha subcomplex subunit 5, mitochondrial [K03949]
  113865589: NADH dehydrogenase [ubiquinone] 1 alpha subcomplex subunit 6 [K03950]
  113850582: NADH dehydrogenase [ubiquinone] 1 alpha subcomplex subunit 8-B [K03952]
  113872050: NADH dehydrogenase [ubiquinone] 1 alpha subcomplex subunit 9, mitochondrial isoform X1 [K03953]
  113846870: acyl carrier protein 3, mitochondrial-like isoform X1 [K03955]
  113852776: acyl carrier protein 3, mitochondrial [K03955]
  113858818: acyl carrier protein 1, mitochondrial-like [K03955]
  113861928: acyl carrier protein 1, mitochondrial-like [K03955]
  113863084: acyl carrier protein 2, mitochondrial [K03955]
  113869366: probable NADH dehydrogenase [ubiquinone] 1 alpha subcomplex subunit 12 [K11352]
  113872939: NADH dehydrogenase [ubiquinone] 1 alpha subcomplex subunit 13-B [K11353]
  113873112: NADH dehydrogenase [ubiquinone] 1 beta subcomplex subunit 7 [K03963]
  113865498: NADH dehydrogenase [ubiquinone] 1 beta subcomplex subunit 9 [K03965]
  113867522: NADH dehydrogenase [ubiquinone] 1 beta subcomplex subunit 10-B-like isoform X1 [K03966]
  113849739: internal alternative NAD(P)H-ubiquinone oxidoreductase A1, mitochondrial [K03885; EC 1.6.5.9]
  113852058: external alternative NAD(P)H-ubiquinone oxidoreductase B2, mitochondrial-like [K03885; EC 1.6.5.9]
  113853536: external alternative NAD(P)H-ubiquinone oxidoreductase B1, mitochondrial-like [K03885; EC 1.6.5.9]
  113857498: external alternative NAD(P)H-ubiquinone oxidoreductase B2, mitochondrial-like isoform X1 [K03885; EC 1.6.5.9]
  113858285: external alternative NAD(P)H-ubiquinone oxidoreductase B1, mitochondrial-like isoform X1 [K03885; EC 1.6.5.9]
  113859050: external alternative NAD(P)H-ubiquinone oxidoreductase B2, mitochondrial-like isoform X1 [K03885; EC 1.6.5.9]
  113860213: internal alternative NAD(P)H-ubiquinone oxidoreductase A2, mitochondrial-like [K03885; EC 1.6.5.9]
  113874990: internal alternative NAD(P)H-ubiquinone oxidoreductase A2, mitochondrial-like [K03885; EC 1.6.5.9]
  113861148: cytochrome b-c1 complex subunit Rieske-4, mitochondrial-like [K00411; EC 7.1.1.8]
  113871594: uncharacterized protein LOC113871594 [K00412]
  113866951: cytochrome c1-2, heme protein, mitochondrial isoform X1 [K00413]
  113866952: cytochrome c1-2, heme protein, mitochondrial-like [K00413]
  113852933: cytochrome b-c1 complex subunit 6 [K00416]
  113847336: cytochrome b-c1 complex subunit 7-2-like isoform X1 [K00417]
  113861102: cytochrome b-c1 complex subunit 9 isoform X1 [K00419]
  113872669: protoheme IX farnesyltransferase, mitochondrial [K02257; EC 2.5.1.141]
  113856623: cytochrome c oxidase subunit 5b-2, mitochondrial-like [K02265]
  113857117: cytochrome c oxidase subunit 5b-2, mitochondrial-like isoform X1 [K02265]
  113858971: cytochrome c oxidase subunit 6a, mitochondrial [K02266]
  113847299: cytochrome c oxidase subunit 6b-2 [K02267]
  113848430: cytochrome c oxidase subunit 6b-1-like [K02267]
  113863954: cytochrome c oxidase subunit 6b-1-like [K02267]
  113849940: cytochrome c oxidase assembly protein COX11, mitochondrial isoform X1 [K02258]
  113854099: cytochrome c oxidase assembly protein COX15 [K02259; EC 1.17.99.9]
  113855093: cytochrome c oxidase copper chaperone 1-like [K02260]
  113864789: cytochrome c oxidase copper chaperone 1-like [K02260]
  113861207: cytochrome c isoform X1 [K08738]
  113868594: cytochrome c isoform X1 [K08738]
  atpA (54634478): ATP synthase CF1 alpha subunit [K02111; EC 7.1.2.2, 7.2.2.1]
  113857032: uncharacterized protein LOC113857032 [K02112; EC 7.1.2.2, 7.2.2.1]
  atpB (54634467): ATP synthase CF1 beta subunit [K02112; EC 7.1.2.2, 7.2.2.1]
  113855423: ATP synthase gamma chain, chloroplastic-like [K02115]
  113862366: ATP synthase gamma chain, chloroplastic [K02115]
  113849318: ATP synthase delta chain, chloroplastic [K02113]
  atpE (54634468): ATP synthase CF1 epsilon subunit [K02114]
  atpI (54634400): ATP synthase CF0 [K02108]
  113864689: ATP synthase subunit b', chloroplastic [K02109]
  atpF (54634402): ATP synthase CF0 [K02109]
  atpH (54634401): ATP synthase CF0 [K02110]

[Modules complete in this genome]
  NAD(P)H:quinone oxidoreductase, chloroplasts and cyanobacteria (M00145)
  Succinate dehydrogenase (ubiquinone) (M00148)
  Cytochrome bc1 complex respiratory unit (M00151)
  F-type ATPase, prokaryotes and chloroplasts (M00157)
